Organism: Sorghum bicolor
Source: SorghumBicolorCyc table of 20230103 (computationally predicted pathway/genome database)

Reactions in order:
1. spermine + dioxygen + H2O => N-(3-aminopropyl)-4-aminobutanal + propane-1,3-diamine + hydrogen peroxide (EC 1.5.3.11)
   enzyme: spermine oxidase, encoded by Sobic.007G073100, Sobic.001G472000
2. N-(3-aminopropyl)-4-aminobutanal => 1-(3-aminopropyl)-pyrrolinium + H2O (spontaneous)
3. 1-(3-aminopropyl)-pyrrolinium => H+ + 1,5-diazabicyclononane (spontaneous)
4. spermidine + dioxygen + H2O => propane-1,3-diamine + 4-aminobutanal + hydrogen peroxide (EC 1.5.3.14)
   enzyme: spermidine oxidase, encoded by Sobic.007G073100, Sobic.001G472000
5. 4-aminobutanal <=> 1-pyrroline + H2O (EC 2.6.1.82; spontaneous)

Genes (2): Sobic.007G073100, Sobic.001G472000

The pathway described above is: spermine and spermidine degradation II

Identifier: PWY-6440
Synonyms: polyamine degradation II
Pathway class: Spermine and Spermidine Degradation
Linked pathways: propane-1,3-diamine -> β-alanine biosynthesis I
Expected taxonomic range: Viridiplantae
Expected taxonomic range: Viridiplantae
References: PMID 1366693, 15064377, 16406305, 18583528

Summary (from the reference record of this pathway):
General Background Polyamines are widespread in both prokaryotes and eukaryotes, with spermine, spermidine, and putrescine being the most abundant ones. Polyamines play important roles in cell growth and differentiation, in response to abiotic stress such as potassium deficiency, osmotic shock, drought and salt stress, and in plant-pathogen interactions. In plants, polyamines can be degraded via two routes, the so-called terminal catabolic pathway and the back-conversion pathway. In both cases, H2O2 was produced as a by-product. In the terminal catabolic pathway, plant apoplastic polyamine oxidases (PAOs) oxidize spermine and spermidine to 1,3-diaminopropane, H2O2 and the corresponding aminoaldehydes. These compounds cannot be converted directly to other polyamines. Therefore, this route is referred to as the terminal catabolic pathway [PMID 16406305]. In the back-conversion pathway, polyamines are interconverted. The peroxisome-localized PAOs oxidize spermine to spermidine, and then oxidize spermidine to putrescine [PMID 18583528]. Putrescine can be further degraded by putrescine oxidase (see putrescine degradation IV). About This Pathway The terminal catabolic pathway has only been found in monocots. PAOs involved in this route have been characterized in maize, barley, millet, and oat [PMID 1366693]. The association of these PAOs with cell walls suggested they could play specific roles in apoplastic processes such as cell wall maturation and lignification, wound healing, and cell wall reinforcement during pathogen invasion. 1,3-diaminopropane formed from either spermine or spermidine, is a precursor in β-alanine biosynthesis I.
